# Nicotinate and nicotinamide metabolism - Mercurialis annua (annual mercury)
KEGG pathway mean00760
Organism: Mercurialis annua (annual mercury) (Eukaryotes > Plants > Eudicots > Spurge family)
Derived from the reference map by orthology, which does not show that the pathway is active here.
Only part of this genome's gene assignments is listed here.
Class: Metabolism > Metabolism of cofactors and vitamins

[NAD biosynthesis, aspartate => quinolinate => NAD (module M00115, complete in this genome)]
Step 1: L-Aspartate => Iminoaspartate. L-Aspartate + Oxygen <=> Iminoaspartate + Hydrogen peroxide (R00481, EC 1.4.3.16). Catalysed by L-aspartate oxidase: 126672118.
Step 2: Iminoaspartate => Quinolinate. Quinolinate + 2 H2O + Orthophosphate <=> Iminoaspartate + Glycerone phosphate (R04292, EC 2.5.1.72). Catalysed by quinolinate synthase: 126674089, 126674090.
Step 3: Quinolinate => Nicotinate D-ribonucleotide. Nicotinate D-ribonucleotide + Diphosphate + CO2 <=> Quinolinate + 5-Phospho-alpha-D-ribose 1-diphosphate (R03348, EC 2.4.2.19). Catalysed by nicotinate-nucleotide pyrophosphorylase (carboxylating): 126680814, 126680815.
Step 4: Nicotinate D-ribonucleotide <=> Deamino-NAD+. ATP + Nicotinate D-ribonucleotide <=> Diphosphate + Deamino-NAD+ (R03005, EC 2.7.7.1, 2.7.7.18). Catalysed by nicotinamide mononucleotide adenylyltransferase: 126667474.
Step 5: Deamino-NAD+ => NAD+. ATP + Deamino-NAD+ + L-Glutamine + H2O <=> AMP + Diphosphate + NAD+ + L-Glutamate (R00257, EC 6.3.5.1). Catalysed by NAD+ synthase (glutamine-hydrolysing): 126653621, 126676821, 126677110, 126677537, 126686619, 126687297, 126687298, 126688344.

[Further reactions]
- Nicotinate D-ribonucleotide <=> Nicotinate. Nicotinate D-ribonucleotide + Diphosphate + ADP + Orthophosphate <=> Nicotinate + 5-Phospho-alpha-D-ribose 1-diphosphate + ATP + H2O + H+ (R01724, EC 6.3.4.21). Catalysed by nicotinate phosphoribosyltransferase: 126656268.
- Nicotinate D-ribonucleotide => Nicotinate D-ribonucleoside. Nicotinate D-ribonucleotide + H2O <=> Nicotinate D-ribonucleoside + Orthophosphate (R03346, EC 3.1.3.5, 3.1.3.-). Catalysed by 5'/3'-nucleotidase: 126669192, 126682982; pyrimidine and pyridine-specific 5'-nucleotidase: 126686530.
- Nicotinate D-ribonucleoside => Nicotinate. Nicotinate D-ribonucleoside + H2O <=> Nicotinate + D-Ribose (R10046, EC 3.2.2.3). Catalysed by uridine nucleosidase: 126678812, 126679260, 126688245.
- Deamino-NAD+ => Nicotinate D-ribonucleotide. Deamino-NAD+ + H2O <=> AMP + Nicotinate D-ribonucleotide (R03004, EC 3.6.1.22, 3.6.1.9). Catalysed by ectonucleotide pyrophosphatase/phosphodiesterase family member 1/3: 126669244, 126682666; NAD+ diphosphatase: 126655323; ADP-ribose/NAD+ diphosphatase: 126655825, 126666347, 126669199, 126670031, 130014851.
- Nicotinamide => Nicotinate. Nicotinamide + H2O <=> Nicotinate + Ammonia (R01268, EC 3.5.1.19). Catalysed by nicotinamidase: 126655686; nicotinamidase: 126667083.
- NAD+ => Nicotinamide D-ribonucleotide. NAD+ + H2O <=> AMP + Nicotinamide D-ribonucleotide (R00103, EC 3.6.1.22, 3.6.1.9). Catalysed by ectonucleotide pyrophosphatase/phosphodiesterase family member 1/3: 126669244, 126682666; NAD+ diphosphatase: 126655323; ADP-ribose/NAD+ diphosphatase: 126655825, 126666347, 126669199, 126670031, 130014851.
- Nicotinamide D-ribonucleotide <=> NAD+. ATP + Nicotinamide D-ribonucleotide <=> Diphosphate + NAD+ (R00137, EC 2.7.7.1, 2.7.7.18). Catalysed by nicotinamide mononucleotide adenylyltransferase: 126667474.
- NAD+ => NADP+. ATP + NAD+ <=> ADP + NADP+ (R00104, EC 2.7.1.23). Catalysed by NAD+ kinase: 126664849, 126671010, 126674495.
- NAD+ => Nicotinamide. NAD+ + Histone N6-acetyl-L-lysine + H2O <=> Nicotinamide + Histone-L-lysine + O-Acetyl-ADP-ribose + H+ (R10633, EC 2.3.1.286). Catalysed by NAD-dependent protein deacetylase/lipoamidase sirtuin 4: 126687360; NAD-dependent protein deacetylase sirtuin 6: 126670507.
- NAD+ => Nicotinamide. NAD+ + Protein N6-acetyl-L-lysine + H2O <=> Nicotinamide + Protein lysine + O-Acetyl-ADP-ribose + H+ (R10634, EC 2.3.1.286). Catalysed by NAD-dependent protein deacetylase/lipoamidase sirtuin 4: 126687360; NAD-dependent protein deacetylase sirtuin 6: 126670507.
- Nicotinamide D-ribonucleotide => Nicotinamide-beta-riboside. Nicotinamide D-ribonucleotide + H2O <=> Nicotinamide-beta-riboside + Orthophosphate (R02323, EC 3.1.3.5, 3.1.3.-). Catalysed by 5'/3'-nucleotidase: 126669192, 126682982; pyrimidine and pyridine-specific 5'-nucleotidase: 126686530.
- Nicotinamide-beta-riboside => Nicotinamide. Nicotinamide-beta-riboside + H2O <=> Nicotinamide + D-Ribose (R01273, EC 3.2.2.3). Catalysed by uridine nucleosidase: 126678812, 126679260, 126688245.

[Modules complete in this genome]
- NAD biosynthesis, aspartate => quinolinate => NAD (M00115)
